One subsystem of EMBL GEMs Bacillus wakoensis JCM 9140, a genome-scale metabolic model of Bacillus wakoensis JCM 9140: 4 reactions and 4 genes.
The model file names no subsystems; reactions are grouped by the subsystem or pathway that their identifiers have in BiGG, VMH, KEGG or MetaCyc, so a group may be only a fragment of its pathway.

- Allantoin [extracellular space] + H+ [extracellular space] <-> Allantoin [cytosol] + H+ [cytosol]. Allantoin transport in via proton symport, encoded by WP_034744070.1.
- ATP + Deoxyadenosine -> ADP + DAMP + H+ in the cytosol. Deoxyadenosine kinase (EC 2.7.1.76), encoded by WP_034750935.1.
- ATP + Deoxyguanosine -> ADP + DGMP + H+ in the cytosol. Deoxyguanosine kinase (EC 2.7.1.113, 2.7.1.145, 2.7.1.74), encoded by WP_034750938.1.
- ATP + IDP -> ADP + ITP in the cytosol. Nucleoside diphosphate kinase  ATPIDP (EC 2.7.4.6), encoded by WP_034742984.1.

Subsystem: Purine metabolism